Pyridoxal 5'-phosphate salvage in Mycobacterium gordonae

Class: Cofactor metabolism. Proteins placed by automatic annotation (unreviewed entries).

Sub-pathway: pyridoxal 5'-phosphate from pyridoxine 5'-phosphate
Step 1 of 1: pyridoxal 5'-phosphate synthase (EC 1.4.3.5). Genes: pdxH (AWC08_26700, A0A1X1WBJ3)
  pyridoxine 5'-phosphate + O2 = pyridoxal 5'-phosphate + H2O2 [RHEA:15149]
  pyridoxamine 5'-phosphate + O2 + H2O = pyridoxal 5'-phosphate + H2O2 + NH4(+) [RHEA:15817]
